8128 (GEMsforTrophicLevels): Steroid metabolism
Organism: Oreochromis niloticus
85 reactions and 97 genes.

reaction | equation | compartment | EC | gene rule | PMID
HMR_1644: 3Alpha, 7Alpha, 12Alpha-Trihydroxy-5Beta-Cholest-24-Enoyl Coenzyme A Hydratase | 3alpha,7alpha,12alpha-trihydroxy-5beta-cholest-24-enoyl-CoA + H2O -> (24R,25R)3alpha,7alpha,12alpha,24-tetrahydroxy-5beta-cholestanoyl-CoA | mitochondria | 4.2.1.107 | hsd17b4 and ehhadh | 10709654
HMR_1651: 3-Hydroxyacyl Coenzyme A Dehydrogenase | (24R,25R)3alpha,7alpha,12alpha,24-tetrahydroxy-5beta-cholestanoyl-CoA + NAD+ <-> 3alpha,7alpha,12alpha-trihydroxy-5beta-24-oxocholestanoyl-CoA + H+ + NADH | mitochondria | 1.1.1.35, 1.1.1.211 | (hadhab or hadhaa) and hsd17b10 | 10709654
HMR_1920 | cholesterol-sulfate + H2O -> cholesterol + H+ + sulfate | cytosol | 3.1.6.2 | sts | 1606923, 10049998
HMR_1924 | cholesterol + STAR -> cholesterol-STAR | cytosol | - | stard7 or stard13b or stard13a or stard5 or stard10 or star | 15897605
HMR_1932 | cholesterol + 2 H+ + O2 + 2 reduced adrenal ferredoxin -> 20-hydroxycholesterol + H2O + 2 oxidized adrenal ferredoxin | cytosol | 1.14.15.6 | LOC100692956 | -
HMR_1933 | 20-hydroxycholesterol + H+ + NADPH + O2 -> 17alpha,20alpha-dihydroxycholesterol + H2O + NADP+ | cytosol | 1.14.99.9 | cyp17a1 | -
HMR_1934 | 17alpha,20alpha-dihydroxycholesterol + 4 H+ + 2 O2 + 4 reduced adrenal ferredoxin -> 17alpha-hydroxypregnenolone + 3 H2O + isocaproic-aldehyde + 4 oxidized adrenal ferredoxin | cytosol | 1.14.15.6 | LOC100692956 | -
HMR_1948: 17Alpha-Hydroxypregnenolone, Hydrogen-Donor:Oxygen Oxidoreductase (21-Hydroxylating) | 17alpha-hydroxypregnenolone + H+ + NADPH + O2 -> 17alpha,21-dihydroxypregnenolone + H2O + NADP+ | cytosol | 1.14.99.10 | cyp21a2 | -
HMR_1949: 3Beta-Hydroxy-Delta5-Steroid Dehydrogenase | 17alpha,21-dihydroxypregnenolone + NAD+ -> 11-deoxycortisol + H+ + NADH | cytosol | 1.1.1.145, 5.3.3.1 | tdh2 | -
HMR_7973 | 17alpha-hydroxypregnenolone + NAD+ -> 17alpha-hydroxyprogesterone + H+ + NADH | cytosol | 5.3.3.1 | tdh2 | -
HMR_1931 | H+ + isocaproic-aldehyde + NADPH -> 4-methylpentan-1-ol + NADP+ | cytosol | 1.1.1.21 | zgc:110366 or zgc:56622 or akr1a1a or LOC100700843 or LOC100701114 or LOC100689745 or zgc:101765 | 8645003
HMR_1935 | 20-hydroxycholesterol + 2 H+ + O2 + 2 reduced adrenal ferredoxin -> 20alpha,22beta dihydroxycholesterol + H2O + 2 oxidized adrenal ferredoxin | cytosol | 1.14.15.6 | LOC100692956 | -
HMR_1926 | cholesterol-STAR -> cholesterol + STAR | mitochondria | - | - | 16973755
HMR_1927: HMR 1927 | cholesterol + H+ + NADPH + O2 -> 22beta-hydroxycholesterol + H2O + NADP+ | mitochondria | 1.14.13.- | cyp4v2a or coq6 | 9578606, 3024157
HMR_1928: 22Beta-Hydroxycholesterol:Oxygen Oxidoreductase (Side-Chain-Cleaving) | 22beta-hydroxycholesterol + H+ + NADPH + O2 -> 20alpha,22beta dihydroxycholesterol + H2O + NADP+ | mitochondria | 1.14.15.16 | LOC100692956 | 3024157, 9578606
HMR_1929: 20Alpha, 22Beta-Dihydroxycholesterol, Ferredoxin:Oxygen Oxidoreductase (Side-Chain-Cleaving) | 20alpha,22beta dihydroxycholesterol + H+ + NADPH + O2 -> 2 H2O + isocaproic-aldehyde + NADP+ + pregnenolone | mitochondria | 1.14.15.16 | LOC100692956 | 9578606, 3024157
HMR_7935 | cholesterol + H+ + NADPH + 2 O2 -> 2 H2O + isocaproic-aldehyde + NADP+ + pregnenolone | mitochondria | 1.14.15.6 | LOC100692956 | -
HMR_1940: Formation of 21-hydroxypregnenolone | H+ + NADPH + O2 + pregnenolone -> 21-hydroxypregnenolone + H2O + NADP+ | cytosol | 1.14.99.10 | cyp21a2 | -
HMR_1941: Formation of 11-deoxycorticosterone | 21-hydroxypregnenolone + NAD+ -> 11-deoxycorticosterone + H+ + NADH | cytosol | 1.1.1.145, 5.3.3.1 | tdh2 | -
HMR_1943 | H+ + NADPH + O2 + pregnenolone -> 7alpha-hydroxypregnenolone + H2O + NADP+ | cytosol | 1.14.13.100 | cyp7b1 | -
HMR_1951 | 11beta,17alpha,21-trihydroxypregnenolone + NAD+ -> cortisol + H+ + NADH | cytosol | 1.1.1.145, 5.3.3.1 | tdh2 | -
HMR_1990: 21-Deoxycortisol, Hydrogen-Donor:Oxygen Oxidoreductase (21-Hydroxylating) | cortisol + H2O + NADP+ -> 21-deoxycortisol + H+ + NADPH + O2 | cytosol | 1.14.99.10 | cyp21a2 | -
HMR_1991: Steroid, Hydrogen-Donor:Oxygen Oxidoreductase (17-Alpha-Hydroxylating) | 21-deoxycortisol + H2O + NADP+ -> 11beta-hydroxyprogesterone + H+ + NADPH + O2 | cytosol | 1.14.99.9 | cyp17a1 | -
HMR_1992: 11Beta-Hydroxyprogesterone, Hydrogen-Donor:Oxygen Oxidoreductase (21-Hydroxylating) | 11beta-hydroxyprogesterone + H+ + NADPH + O2 -> corticosterone + H2O + NADP+ | cytosol | 1.14.99.10 | cyp21a2 | -
HMR_2003 | 3alpha-hydroxy-5alpha-pregnan-20-one + NADP+ <-> 5alpha-pregnane-3,20-dione + H+ + NADPH | cytosol | 1.1.1.213 | zgc:110366 or zgc:56622 or akr1a1a or LOC100689745 or zgc:101765 | -
HMR_2002: Transferred to 1.3.1.30 And 1.3.1.22 | 5alpha-pregnane-3,20-dione + NADP+ <-> H+ + NADPH + progesterone | cytosol | 1.3.1.30 | srd5a2a or srd5a3 or srd5a2b or srd5a1 | -
HMR_2007: Steroid 21-Monooxygenase | H+ + NADPH + O2 + progesterone -> 11-deoxycorticosterone + H2O + NADP+ | cytosol | 1.14.99.10 | cyp21a2 | 3487786, 3038528
HMR_7976 | H+ + NADPH + progesterone -> 20alpha-hydroxy-4-pregnen-3-one + NADP+ | cytosol | - | zgc:110366 or zgc:56622 or akr1a1a or LOC100689745 or zgc:101765 | -
HMR_10066 | 20alpha-hydroxy-4-pregnen-3-one + NAD+ -> H+ + NADH + progesterone | cytosol | - | zgc:110366 or zgc:56622 or akr1a1a or LOC100689745 or zgc:101765 | 11013348, 6935192, 10557352, 8172618
HMR_2004 | 5alpha-pregnane-3,20-dione + H+ + NADH <-> allopregnanolone + NAD+ | cytosol | 1.1.1.50 | zgc:110366 or zgc:56622 or akr1a1a or LOC100689745 or zgc:101765 | 12416991
HMR_2005 | allopregnanolone + H+ + NADH + O2 -> 21-hydroxyallopregnanolone + H2O + NAD+ | cytosol | 1.14.99.10 | cyp21a2 | 12376740
HMR_4766 | bilirubin + 2 UDP-glucuronate -> bilirubin-bisglucuronoside + 2 UDP | endoplasmic reticulum | 2.4.1.17 | LOC100534482 or ENSONIG00000004624 or ENSONIG00000010731 or ENSONIG00000010735 or ENSONIG00000015663 or ENSONIG00000020570 or LOC100707235 or LOC100699344 or ENSONIG00000021087 or LOC109196241 or ENSONIG00000027491 or ENSONIG00000027852 or LOC100708034 or ENSONIG00000029855 or ENSONIG00000030092 or LOC100708305 or ENSONIG00000033191 or LOC102077549 or LOC112841630 or ENSONIG00000034086 or LOC112841656 or LOC109204527 or ENSONIG00000037642 or ENSONIG00000037955 or ENSONIG00000038341 or ENSONIG00000038601 or ENSONIG00000040042 or LOC109204569 or LOC102077353 or ENSONIG00000040648 or ENSONIG00000042403 or LOC106098479 | 10575553, 12920162, 16399341
HMR_6793 | iodine + tyrosine -> 3-iodo-L-tyrosine + H+ + hydroiodic acid | cytosol | 1.11.1.8 | tpo | -
HMR_6794 | 3-iodo-L-tyrosine + iodine -> 3,5-diiodo-L-tyrosine + H+ + hydroiodic acid | cytosol | 1.11.1.8 | tpo | -
HMR_6795 | 2 3,5-diiodo-L-tyrosine + H2O2 -> dehydroalanine + 2 H2O + thyroxine | cytosol | 1.11.1.8 | tpo | -
HMR_6796 | 3,5-diiodo-L-tyrosine + 3-iodo-L-tyrosine + H2O2 -> dehydroalanine + 2 H2O + triiodothyronine | cytosol | 1.11.1.8 | tpo | -
HMR_7930 | NAD+ + pregnenolone -> H+ + NADH + progesterone | cytosol | 5.3.3.1 | tdh2 | -
HMR_7943 | cortisone + H+ + NADH <-> cortisol + NAD+ | endoplasmic reticulum | 1.1.1.- | hsd11b2 | -
RE2768R: RE2768 | cortisol + H+ + NADPH -> 11beta-hydroxyandrost-4-ene-3,17-dione + acetaldehyde + H2O + NADP+ | endoplasmic reticulum | 2.3.1.65 | cyp17a1 | 10049998
HMR_7945 | estrone 3-sulfate + H2O -> estrone + H+ + sulfate | endoplasmic reticulum | 3.1.6.2 | sts | -
HMR_7962 | estrone + UDP-glucuronate -> estrone-glucuronide + UDP | endoplasmic reticulum | 2.4.1.17 | LOC100534482 or ENSONIG00000004624 or ENSONIG00000010731 or ENSONIG00000010735 or ENSONIG00000015663 or ENSONIG00000020570 or LOC100707235 or LOC100699344 or ENSONIG00000021087 or LOC109196241 or ENSONIG00000027491 or ENSONIG00000027852 or LOC100708034 or ENSONIG00000029855 or ENSONIG00000030092 or LOC100708305 or ENSONIG00000033191 or LOC102077549 or LOC112841630 or ENSONIG00000034086 or LOC112841656 or LOC109204527 or ENSONIG00000037642 or ENSONIG00000037955 or ENSONIG00000038341 or ENSONIG00000038601 or ENSONIG00000040042 or LOC109204569 or LOC102077353 or ENSONIG00000040648 or ENSONIG00000042403 or LOC106098479 | -
HMR_7968 | estrone + H+ + NADH -> estradiol-17beta + NAD+ | endoplasmic reticulum | 1.1.1.62, 1.1.1.64 | hsd17b1 or hsd17b7 or hsd17b12a or LOC100708654 or hsd17b8 or hsd17b12b | -
HMR_7648 | estradiol-17beta + UDP-glucuronate -> estradiol-17beta 3-glucuronide + UDP | endoplasmic reticulum | 2.4.1.17 | LOC100534482 or ENSONIG00000004624 or ENSONIG00000010731 or ENSONIG00000010735 or ENSONIG00000015663 or ENSONIG00000020570 or LOC100707235 or LOC100699344 or ENSONIG00000021087 or LOC109196241 or ENSONIG00000027491 or ENSONIG00000027852 or LOC100708034 or ENSONIG00000029855 or ENSONIG00000030092 or LOC100708305 or ENSONIG00000033191 or LOC102077549 or LOC112841630 or ENSONIG00000034086 or LOC112841656 or LOC109204527 or ENSONIG00000037642 or ENSONIG00000037955 or ENSONIG00000038341 or ENSONIG00000038601 or ENSONIG00000040042 or LOC109204569 or LOC102077353 or ENSONIG00000040648 or ENSONIG00000042403 or LOC106098479 | -
ESTRr | estradiol-17beta + H+ + NADPH + O2 -> estriol + H2O + NADP+ | endoplasmic reticulum | - | - | -
HMR_7984 | estriol + UDP-glucuronate -> 16-glucuronide-estriol + UDP | endoplasmic reticulum | 2.4.1.17 | LOC100534482 or ENSONIG00000004624 or ENSONIG00000010731 or ENSONIG00000010735 or ENSONIG00000015663 or ENSONIG00000020570 or LOC100707235 or LOC100699344 or ENSONIG00000021087 or LOC109196241 or ENSONIG00000027491 or ENSONIG00000027852 or LOC100708034 or ENSONIG00000029855 or ENSONIG00000030092 or LOC100708305 or ENSONIG00000033191 or LOC102077549 or LOC112841630 or ENSONIG00000034086 or LOC112841656 or LOC109204527 or ENSONIG00000037642 or ENSONIG00000037955 or ENSONIG00000038341 or ENSONIG00000038601 or ENSONIG00000040042 or LOC109204569 or LOC102077353 or ENSONIG00000040648 or ENSONIG00000042403 or LOC106098479 | -
HMR_2041: 17Beta-Estradiol 17-Dehydrogenase | estrone [endoplasmic reticulum] + H+ [cytosol] + NADPH [endoplasmic reticulum] -> estradiol-17beta [endoplasmic reticulum] + NADP+ [endoplasmic reticulum] | several | 1.1.1.62, 1.1.1.64 | hsd17b1 or hsd17b7 or hsd17b12a or LOC100708654 or hsd17b8 or hsd17b12b | 19027824
HSD17B7r: Testicular 17-Beta-Hydroxysteroid Dehydrogenase | estrone + H+ + NADPH -> estradiol-17beta + NADP+ | endoplasmic reticulum | 1.1.1.62 | hsd17b7 or LOC100708654 | 12732193
RE1099R: Steryl-Sulfatase | H2O + 17alpha-hydroxypregnenolone sulfate <-> 17alpha-hydroxypregnenolone + H+ + sulfate | endoplasmic reticulum | 3.1.6.2 | sts | 10049998, 1606923
HMR_7936 | 17alpha-hydroxypregnenolone + H+ + NADPH + 0.5 O2 -> acetaldehyde + dehydroepiandrosterone + H2O + NADP+ | endoplasmic reticulum | 1.14.99.9 | cyp17a1 | -
HMR_7954 | dehydroepiandrosterone + NAD+ -> 4-androstene-3,17-dione + H+ + NADH | endoplasmic reticulum | 5.3.3.1 | tdh2 | -
HMR_7940 | 4-androstene-3,17-dione + NADPH + 2 O2 -> estrone + formate + 2 H2O + NADP+ | endoplasmic reticulum | - | cyp19a1a or ENSONIG00000001039 or LOC100703674 or LOC100711688 or LOC100711960 or LOC100712228 or ENSONIG00000003231 or LOC100700506 or cyp19a1b or ENSONIG00000016189 or cyp2u1 or ENSONIG00000034059 or cyp1b1 or LOC109196802 or LOC100702245 or LOC100700772 or LOC100712495 or cyp1a | -
HMR_7955 | 4-androstene-3,17-dione + H+ + NADH -> NAD+ + testosterone | endoplasmic reticulum | 1.1.1.239 | hsd17b8 | -
HMR_7941 | NADPH + 2 O2 + testosterone -> estradiol-17beta + formate + 2 H2O + NADP+ | endoplasmic reticulum | - | cyp19a1a or ENSONIG00000001039 or LOC100703674 or LOC100711688 or LOC100711960 or LOC100712228 or ENSONIG00000003231 or LOC100700506 or cyp19a1b or ENSONIG00000016189 or cyp2u1 or ENSONIG00000034059 or cyp1b1 or LOC109196802 or LOC100702245 or LOC100700772 or LOC100712495 or cyp1a | -
HMR_7957 | H+ + NADPH + O2 + testosterone -> 19-hydroxytestosterone + H2O + NADP+ | endoplasmic reticulum | 1.14.14.1 | cyp19a1a or ENSONIG00000001039 or LOC100703674 or LOC100711688 or LOC100711960 or LOC100712228 or ENSONIG00000003231 or LOC100700506 or cyp19a1b or ENSONIG00000016189 or cyp2u1 or ENSONIG00000034059 or cyp1b1 or LOC109196802 or LOC100702245 or LOC100700772 or LOC100712495 or cyp1a | -
HMR_7958 | H+ + NADPH + O2 + testosterone -> 6beta-hydroxytestosterone + H2O + NADP+ | endoplasmic reticulum | 1.14.14.1 | ENSONIG00000001039 or LOC100703674 or ENSONIG00000003231 or LOC100700506 or ENSONIG00000034059 or LOC100702245 or LOC100700772 | -
HMR_7959 | testosterone + UDP-glucuronate -> testosterone glucuronide + UDP | endoplasmic reticulum | 2.4.1.17 | LOC100534482 or ENSONIG00000004624 or ENSONIG00000010731 or ENSONIG00000010735 or ENSONIG00000015663 or ENSONIG00000020570 or LOC100707235 or LOC100699344 or ENSONIG00000021087 or LOC109196241 or ENSONIG00000027491 or ENSONIG00000027852 or LOC100708034 or ENSONIG00000029855 or ENSONIG00000030092 or LOC100708305 or ENSONIG00000033191 or LOC102077549 or LOC112841630 or ENSONIG00000034086 or LOC112841656 or LOC109204527 or ENSONIG00000037642 or ENSONIG00000037955 or ENSONIG00000038341 or ENSONIG00000038601 or ENSONIG00000040042 or LOC109204569 or LOC102077353 or ENSONIG00000040648 or ENSONIG00000042403 or LOC106098479 | -
HMR_7939 | 17alpha-hydroxypregnenolone + NAD+ -> 17alpha-hydroxyprogesterone + H+ + NADH | endoplasmic reticulum | 5.3.3.1 | tdh2 | -
HMR_7928 | 17alpha-hydroxyprogesterone + H+ + NADPH + O2 -> 11-deoxycortisol + H2O + NADP+ | endoplasmic reticulum | 1.14.99.10 | cyp21a2 | -
HMR_7938 | 17alpha-hydroxyprogesterone + H+ + NADPH + 0.5 O2 -> 4-androstene-3,17-dione + acetaldehyde + H2O + NADP+ | endoplasmic reticulum | 1.14.99.9 | cyp17a1 | -
HMR_7948 | H2O + pregnenolone sulfate -> H+ + pregnenolone + sulfate | endoplasmic reticulum | 3.1.6.2 | sts | -
HMR_7931 | NAD+ + pregnenolone -> H+ + NADH + progesterone | endoplasmic reticulum | 5.3.3.1 | tdh2 | -
HMR_7932 | H+ + NADPH + O2 + progesterone -> 11-deoxycorticosterone + H2O + NADP+ | endoplasmic reticulum | 1.14.99.10 | cyp21a2 | -
HMR_7937 | H+ + NADPH + O2 + progesterone -> 17alpha-hydroxyprogesterone + H2O + NADP+ | endoplasmic reticulum | 1.14.99.9 | cyp17a1 | -
HMR_7950 | cholesterol-sulfate + H2O -> cholesterol + H+ + sulfate | endoplasmic reticulum | 3.1.6.2 | sts | -
HMR_7952 | dehydroepiandrosterone sulfate + H2O -> dehydroepiandrosterone + H+ + sulfate | endoplasmic reticulum | 3.1.6.2 | sts | -
HMR_7965 | androsterone + UDP-glucuronate -> androsterone-glucuronide + UDP | endoplasmic reticulum | 2.4.1.17 | LOC100534482 or ENSONIG00000004624 or ENSONIG00000010731 or ENSONIG00000010735 or ENSONIG00000015663 or ENSONIG00000020570 or LOC100707235 or LOC100699344 or ENSONIG00000021087 or LOC109196241 or ENSONIG00000027491 or ENSONIG00000027852 or LOC100708034 or ENSONIG00000029855 or ENSONIG00000030092 or LOC100708305 or ENSONIG00000033191 or LOC102077549 or LOC112841630 or ENSONIG00000034086 or LOC112841656 or LOC109204527 or ENSONIG00000037642 or ENSONIG00000037955 or ENSONIG00000038341 or ENSONIG00000038601 or ENSONIG00000040042 or LOC109204569 or LOC102077353 or ENSONIG00000040648 or ENSONIG00000042403 or LOC106098479 | -
HMR_7970 | androsterone + H+ + NADPH + 1.5 O2 -> 16alpha-hydroxydehydroepiandrosterone + 2 H2O + NADP+ | endoplasmic reticulum | 1.1.1.270 | hsd17b7 or LOC100708654 | -
HMR_7971 | 16alpha-hydroxydehydroepiandrosterone + H+ + NADH -> 5alpha-androstane-3,17-dione + H2O + NAD+ | endoplasmic reticulum | 5.3.3.1 | tdh2 | -
HMR_7972 | 16alpha-hydroxydehydroepiandrosterone + H+ + NADPH -> 5alpha-androstane-3,17-dione + H2O + NADP+ | endoplasmic reticulum | 5.3.3.1 | tdh2 | -
HMR_7974 | 5-alpha-dihydrotestosterone + PAPS -> 5alpha-dihydrotestosterone-sulfate + H+ + PAP | cytosol | 2.8.2.14 | ENSONIG00000007254 or LOC109194237 or LOC100689712 or LOC109194288 or LOC100706428 or ENSONIG00000039142 or LOC100694390 or ENSONIG00000039747 or LOC100694119 | -
HMR_7978 | PAPS + testosterone -> H+ + PAP + testosterone sulfate | cytosol | 2.8.2.14 | ENSONIG00000007254 or LOC109194237 or LOC100689712 or LOC109194288 or LOC100706428 or ENSONIG00000039142 or LOC100694390 or ENSONIG00000039747 or LOC100694119 | -
HMR_7980 | etiocholanolone + UDP-glucuronate -> etiocholan-3alpha-ol-17-one 3-glucuronide + UDP | endoplasmic reticulum | 2.4.1.17 | LOC100534482 or ENSONIG00000004624 or ENSONIG00000010731 or ENSONIG00000010735 or ENSONIG00000015663 or ENSONIG00000020570 or LOC100707235 or LOC100699344 or ENSONIG00000021087 or LOC109196241 or ENSONIG00000027491 or ENSONIG00000027852 or LOC100708034 or ENSONIG00000029855 or ENSONIG00000030092 or LOC100708305 or ENSONIG00000033191 or LOC102077549 or LOC112841630 or ENSONIG00000034086 or LOC112841656 or LOC109204527 or ENSONIG00000037642 or ENSONIG00000037955 or ENSONIG00000038341 or ENSONIG00000038601 or ENSONIG00000040042 or LOC109204569 or LOC102077353 or ENSONIG00000040648 or ENSONIG00000042403 or LOC106098479 | -
HMR_7987 | 5-alpha-dihydrotestosterone + UDP-glucuronate -> 5alpha-dihydrotestosterone-glucuronide + UDP | endoplasmic reticulum | 2.4.1.17 | LOC100534482 or ENSONIG00000004624 or ENSONIG00000010731 or ENSONIG00000010735 or ENSONIG00000015663 or ENSONIG00000020570 or LOC100707235 or LOC100699344 or ENSONIG00000021087 or LOC109196241 or ENSONIG00000027491 or ENSONIG00000027852 or LOC100708034 or ENSONIG00000029855 or ENSONIG00000030092 or LOC100708305 or ENSONIG00000033191 or LOC102077549 or LOC112841630 or ENSONIG00000034086 or LOC112841656 or LOC109204527 or ENSONIG00000037642 or ENSONIG00000037955 or ENSONIG00000038341 or ENSONIG00000038601 or ENSONIG00000040042 or LOC109204569 or LOC102077353 or ENSONIG00000040648 or ENSONIG00000042403 or LOC106098479 | -
UGT1A10r: UDP-Glucuronosyltransferase 1-10 Precursor, Microsomal | bilirubin + UDP-glucuronate <-> bilirubin-monoglucuronoside + UDP | endoplasmic reticulum | 2.4.1.17 | ENSONIG00000004624 or ENSONIG00000010731 or ENSONIG00000010735 or ENSONIG00000020570 or LOC100707235 or LOC100699344 or ENSONIG00000021087 or LOC109196241 or ENSONIG00000027491 or ENSONIG00000027852 or LOC100708034 or ENSONIG00000029855 or ENSONIG00000030092 or LOC100708305 or ENSONIG00000033191 or LOC102077549 or LOC112841630 or ENSONIG00000034086 or LOC112841656 or LOC109204527 or ENSONIG00000037642 or ENSONIG00000037955 or ENSONIG00000038341 or ENSONIG00000038601 or ENSONIG00000040042 or LOC109204569 or LOC102077353 or ENSONIG00000040648 or LOC106098479 | 7945246
RE1096M: RE1096 | NADPH + O2 + 17alpha-hydroxyprogesterone -> acetate + H2O + NADP+ + 4-androstene-3,17-dione | mitochondria | 2.4.1.17 | cyp17a1 | 10049998, 7578007
RE1099G: Steryl-Sulfatase | H2O + 17alpha-hydroxypregnenolone sulfate <-> H+ + sulfate + 17alpha-hydroxypregnenolone | Golgi apparatus | 3.1.6.2 | sts | 10049998, 1606923
RE1100G: Steryl-Sulfatase | H2O + cholesterol-sulfate <-> cholesterol + H+ + sulfate | Golgi apparatus | 3.1.6.2 | sts | 10049998, 1606923
RE1135G: Steryl-Sulfatase | H2O + pregnenolone sulfate <-> H+ + sulfate + pregnenolone | Golgi apparatus | 3.1.6.2 | sts | 10049998, 1606923
RE1099L: Steryl-Sulfatase | H2O + 17alpha-hydroxypregnenolone sulfate <-> H+ + sulfate + 17alpha-hydroxypregnenolone | lysosome | 3.1.6.2 | sts | 10049998, 1606923
RE1100L: Steryl-Sulfatase | H2O + cholesterol-sulfate <-> cholesterol + H+ + sulfate | lysosome | 3.1.6.2 | sts | 10049998, 1606923
RE1135L: Steryl-Sulfatase | H2O + pregnenolone sulfate <-> H+ + sulfate + pregnenolone | lysosome | 3.1.6.2 | sts | 10049998, 1606923
RE1134M: RE1134 | NADPH + O2 + 17alpha-hydroxypregnenolone -> acetate + H2O + NADP+ + dehydroepiandrosterone | mitochondria | 2.4.1.17 | cyp17a1 | 10049998, 7578007
ESTR2r | 16alpha-hydroxyestrone + H+ + NADH -> estriol + NAD+ | endoplasmic reticulum | 6.2.1.2 | - | -
HMR_10071 | NADP+ + 5alpha-Pregnan-20alpha-ol-3-one -> 5alpha-pregnane-3,20-dione + H+ + NADPH | cytosol | - | zgc:110366 or zgc:56622 or akr1a1a or LOC100689745 or zgc:101765 | 6935192
HMR_10072 | NADP+ + 17alpha,20alpha-Dihydroxypregn-4-en-3-one -> 17alpha-hydroxyprogesterone + H+ + NADPH | cytosol | - | zgc:110366 or zgc:56622 or akr1a1a or LOC100689745 or zgc:101765 | 6935192